AALP_AA8G449200 targets
Arabis alpina, PlantRegMap

Method: promoter scan with the factor's binding motif, no further support

Genes with the motif in their promoter (434):
AALP_AA4G247500, AALP_AA2G042400, AALP_AA4G197100, AALP_AA6G226000, AALP_AA7G265300, AALP_AA2G019300, AALP_AA4G129000, AALP_AA5G084300, AALP_AA6G335900, AALP_AA2G137000, AALP_AA8G161700, AALP_AA3G049500, AALP_AA3G314700, AALP_AA2G085400, AALP_AA4G063300, AALP_AA8G256800, AALP_AA6G331300, AALP_AA8G457400, AALP_AA2G194800, AALP_AAs74222U000100, AALP_AA8G490600, AALP_AA7G175500, AALP_AA6G176600, AALP_AA4G056700, AALP_AA1G227700,
AALP_AA1G086300, AALP_AA8G292500, AALP_AA3G021300, AALP_AA4G065200, AALP_AAs60364U000100, AALP_AA6G211800, AALP_AA6G101500, AALP_AA8G480400, AALP_AAs60122U000100, AALP_AA7G056100, AALP_AA2G074900, AALP_AA2G115400, AALP_AAs59711U000100, AALP_AA1G138900, AALP_AA6G035300, AALP_AA5G195700, AALP_AA8G330600, AALP_AA3G346600, AALP_AA1G171400, AALP_AA4G056900, AALP_AA4G116700, AALP_AA7G024000, AALP_AA4G156800, AALP_AA6G053000, AALP_AA4G133100,
AALP_AA5G216800, AALP_AA8G359600, AALP_AA8G506100, AALP_AA8G247100, AALP_AA7G084800, AALP_AA2G166400, AALP_AA2G223700, AALP_AA2G173800, AALP_AA8G116400, AALP_AA2G249300, AALP_AA8G104300, AALP_AA8G515600, AALP_AA5G250600, AALP_AAs51970U000200, AALP_AA8G379200, AALP_AA3G267700, AALP_AA5G065000, AALP_AA4G070100, AALP_AA3G062600, AALP_AAs54367U000500, AALP_AA6G218900, AALP_AA7G090400, AALP_AAs67888U000200, AALP_AA7G106900, AALP_AA4G172000,
AALP_AA6G359600, AALP_AA3G299400, AALP_AAs39623U000300, AALP_AA5G145000, AALP_AAs50016U000100, AALP_AA5G090900, AALP_AA5G054800, AALP_AA6G162800, AALP_AAs65926U000200, AALP_AA5G114700, AALP_AA7G124700, AALP_AA3G312900, AALP_AA3G359200, AALP_AA3G279600, AALP_AA8G138900, AALP_AAs65400U000600, AALP_AA8G438700, AALP_AA8G029500, AALP_AA7G213500, AALP_AA8G189400, AALP_AA2G013500, AALP_AAs65984U000200, AALP_AA8G352700, AALP_AA5G246000, AALP_AAs49767U000300,
AALP_AA5G035700, AALP_AA3G086700, AALP_AA1G134100, AALP_AA8G282400, AALP_AA6G318800, AALP_AA8G127100, AALP_AA2G084100, AALP_AA3G310600, AALP_AA7G109500, AALP_AAs55560U000800, AALP_AA5G093400, AALP_AA3G052500, AALP_AA7G166200, AALP_AA7G247900, AALP_AA8G188300, AALP_AA1G199900, AALP_AA8G153300, AALP_AA2G002800, AALP_AA3G024500, AALP_AA1G009300, AALP_AA4G048500, AALP_AA3G295100, AALP_AAs60338U000100, AALP_AAs48547U000300, AALP_AA3G007900,
AALP_AA8G442500, AALP_AA1G223900, AALP_AAs51720U000200, AALP_AA8G429400, AALP_AA3G231900, AALP_AAs42938U000100, AALP_AA6G154600, AALP_AA8G505200, AALP_AA3G160900, AALP_AA7G026700, AALP_AAs43442U000100, AALP_AA2G223800, AALP_AA5G227500, AALP_AA1G340100, AALP_AAs63007U000100, AALP_AA1G178600, AALP_AA7G123900, AALP_AA5G149200, AALP_AA8G256700, AALP_AA8G368200, AALP_AA4G095500, AALP_AA6G080600, AALP_AA8G506200, AALP_AA4G140700, AALP_AAs52710U000100,
AALP_AA1G154000, AALP_AA8G316300, AALP_AA6G282200, AALP_AA3G004600, AALP_AA6G307500, AALP_AA3G328800, AALP_AA1G194700, AALP_AAs57907U000300, AALP_AA8G152500, AALP_AA5G249800, AALP_AA4G197400, AALP_AA1G191200, AALP_AA4G043900, AALP_AA7G022800, AALP_AA6G304200, AALP_AA6G082900, AALP_AA5G019100, AALP_AA2G099400, AALP_AAs47157U000500, AALP_AA3G247500, AALP_AA5G078800, AALP_AA4G055400, AALP_AA3G106800, AALP_AA3G355700, AALP_AA8G034400,
AALP_AA8G206600, AALP_AA6G316900, AALP_AA1G336400, AALP_AA1G339300, AALP_AA2G260300, AALP_AA8G317800, AALP_AA2G080800, AALP_AAs53995U000100, AALP_AA6G118800, AALP_AAs63571U000400, AALP_AA4G126400, AALP_AA1G181500, AALP_AA8G211900, AALP_AA6G296800, AALP_AA2G013600, AALP_AA2G018000, AALP_AA5G090600, AALP_AA6G333700, AALP_AA5G260300, AALP_AA4G061400, AALP_AA6G039400, AALP_AAs66639U000100, AALP_AA3G292900, AALP_AA3G185900, AALP_AA6G292200,
AALP_AA5G163100, AALP_AA2G254000, AALP_AA4G237200, AALP_AA8G283400, AALP_AA5G031900, AALP_AA1G263200, AALP_AA2G133900, AALP_AA7G269000, AALP_AA5G109100, AALP_AA4G036900, AALP_AA8G510800, AALP_AA3G217600, AALP_AAs69373U000300, AALP_AAs45935U000100, AALP_AA1G343700, AALP_AA4G139300, AALP_AA8G194500, AALP_AA8G109300, AALP_AA6G126000, AALP_AA6G107800, AALP_AAs48547U000200, AALP_AAs53995U000200, AALP_AA7G248100, AALP_AA7G116500, AALP_AA3G064700,
AALP_AA1G231500, AALP_AA5G157300, AALP_AAs40007U000300, AALP_AA7G150600, AALP_AA8G277000, AALP_AA3G278600, AALP_AA7G134400, AALP_AA8G034200, AALP_AA2G162900, AALP_AAs40564U000100, AALP_AA1G189300, AALP_AA3G082800, AALP_AA1G056900, AALP_AA5G061200, AALP_AAs55560U000400, AALP_AA1G165000, AALP_AA2G207800, AALP_AAs50181U000200, AALP_AA4G146200, AALP_AA4G254200, AALP_AA8G344900, AALP_AA7G202700, AALP_AAs40007U000400, AALP_AA7G199200, AALP_AA7G056000,
AALP_AA8G124200, AALP_AA8G483300, AALP_AA8G302900, AALP_AA8G165200, AALP_AAs68745U000500, AALP_AA8G476300, AALP_AA3G034300, AALP_AA1G116600, AALP_AA3G362900, AALP_AAs71535U000500, AALP_AA1G231200, AALP_AA5G049800, AALP_AAs58361U000100, AALP_AAs62041U000400, AALP_AA6G326600, AALP_AA5G134200, AALP_AAs69390U000600, AALP_AAs62710U000200, AALP_AA4G050800, AALP_AA3G263800, AALP_AA7G255500, AALP_AA8G060500, AALP_AAs55574U000100, AALP_AA2G260500, AALP_AA6G035800,
AALP_AA7G208300, AALP_AA3G314100, AALP_AAs52663U000100, AALP_AA4G018800, AALP_AA8G463500, AALP_AAs41087U000100, AALP_AA8G320600, AALP_AA6G148500, AALP_AA8G224300, AALP_AA6G162700, AALP_AAs67487U000400, AALP_AA6G090300, AALP_AA6G057600, AALP_AA7G104400, AALP_AA1G194800, AALP_AA1G200400, AALP_AA3G073400, AALP_AAs50485U000100, AALP_AA8G122500, AALP_AA6G107200, AALP_AA5G128000, AALP_AA6G092200, AALP_AA8G449600, AALP_AA3G290900, AALP_AA8G196000,
AALP_AA2G252200, AALP_AA5G122300, AALP_AA2G181400, AALP_AA2G215700, AALP_AAs44589U000200, AALP_AA2G221300, AALP_AA2G134400, AALP_AA7G077500, AALP_AA1G032500, AALP_AA2G046700, AALP_AAs54424U000200, AALP_AA2G242500, AALP_AA5G038600, AALP_AA4G254900, AALP_AA3G108900, AALP_AA1G235000, AALP_AA1G156700, AALP_AA8G510000, AALP_AA3G204000, AALP_AA2G111600, AALP_AA4G067500, AALP_AAs39993U000100, AALP_AAs55560U000700, AALP_AA1G173500, AALP_AA4G254800,
AALP_AA3G249600, AALP_AA6G242900, AALP_AA4G197500, AALP_AA2G257700, AALP_AAs65133U000100, AALP_AA6G329400, AALP_AA2G140800, AALP_AA2G183600, AALP_AA2G070600, AALP_AA8G270500, AALP_AA3G091800, AALP_AAs42753U000400, AALP_AA6G235500, AALP_AA1G164500, AALP_AA8G116300, AALP_AAs68745U000300, AALP_AAs72209U000100, AALP_AA6G230200, AALP_AAs59567U000100, AALP_AA8G310600, AALP_AA7G169700, AALP_AA3G109100, AALP_AA8G350900, AALP_AA2G075800, AALP_AA5G071000,
AALP_AA6G144200, AALP_AA1G182800, AALP_AA4G140600, AALP_AA3G334000, AALP_AA8G428100, AALP_AA7G177400, AALP_AA2G012300, AALP_AA2G139400, AALP_AA4G040400, AALP_AA6G202200, AALP_AA7G063400, AALP_AA3G283800, AALP_AA6G029600, AALP_AA5G130600, AALP_AA2G095200, AALP_AA6G340900, AALP_AA7G257600, AALP_AA1G125600, AALP_AAs60114U000100, AALP_AA1G156600, AALP_AA3G169300, AALP_AA2G080400, AALP_AA8G464100, AALP_AA6G351900, AALP_AA8G233100,
AALP_AA2G057900, AALP_AA1G176100, AALP_AAs68231U000200, AALP_AAs70527U000100, AALP_AA2G009700, AALP_AAs56912U000400, AALP_AA5G183400, AALP_AAs59243U000100, AALP_AA6G207200, AALP_AAs48236U000100, AALP_AA8G389200, AALP_AAs39056U000500, AALP_AAs71218U000100, AALP_AA3G036900, AALP_AA8G452100, AALP_AA3G236300, AALP_AA6G304900, AALP_AA8G345900, AALP_AA4G017300, AALP_AA2G220400, AALP_AAs51668U000100, AALP_AA5G232500, AALP_AA2G179200, AALP_AA8G497500, AALP_AA8G271500,
AALP_AA3G002700, AALP_AAs73658U000100, AALP_AA7G007700, AALP_AA4G076500, AALP_AA3G292400, AALP_AAs48021U000700, AALP_AA8G009100, AALP_AA3G364800, AALP_AA1G011700, AALP_AA8G427900, AALP_AA8G195200, AALP_AA8G440700, AALP_AA1G255400, AALP_AA5G028600, AALP_AA3G351300, AALP_AA6G182600, AALP_AA3G346500, AALP_AA4G113800, AALP_AA2G009000, AALP_AA7G088500, AALP_AA1G259300, AALP_AA8G443800, AALP_AA1G074400, AALP_AA1G155400, AALP_AA5G258900,
AALP_AAs48547U000100, AALP_AA4G103000, AALP_AA1G167700, AALP_AA1G004500, AALP_AAs71159U000200, AALP_AA7G191200, AALP_AA8G174700, AALP_AA6G000600, AALP_AA2G062200
